Organism: Canis familiaris

Inferred computationally, by protein orthology, from the curated human pathway; names of forms and residue numbers follow that pathway's proteins.

Steps in order:

1. p-Y705,S727 STAT3 is acetylated
Equation: p-Y705,S727-STAT3 dimer + Ac-CoA → AcK685- p-Y705,S727-STAT3 dimer + CoA
Takes place in: nucleoplasm
Catalysed by: EP300, protein-lysine-acetyltransferase activity (EC 2.3.1.48)
Where:
  p-Y705,S727-STAT3 dimer = complex of 2 phospho-STAT3(1-770) {O-phospho-L-serine at 727, O4'-phospho-L-tyrosine at 705}
  Ac-CoA = acetyl-CoA(4-)
  AcK685- p-Y705,S727-STAT3 dimer = complex of 2 phospho-STAT3(1-770) {O-phospho-L-serine at 727, O4'-phospho-L-tyrosine at 705, N6-acetyl-L-lysine at 685}
  CoA = coenzyme A(4-)
Evidence (PubMed): 15653507
Follows, from another pathway: p-Y705, p-S727 STAT3 dimer translocates to the nucleus
Next: step 2

2. HDACs deacetylate p-STAT3 dimers
Equation: H2O + AcK685- p-Y705,S727-STAT3 dimer → p-Y705,S727-STAT3 dimer + CH3COO-
Takes place in: nucleoplasm
Catalysed by: Histone deacetylase, protein lysine deacetylase activity (EC 2.3.1.286)
Where:
  CH3COO- = acetic acid
  Histone deacetylase = any of HDAC1, HDAC2, HDAC3
Evidence (PubMed): 15653507

Members (5): EP300, HDAC1, HDAC2, HDAC3, STAT3

Name of the pathway: STAT3 nuclear events downstream of ALK signaling
Reactome R-CFA-9701898

Parent pathway: Signaling by ALK

Evidence (PubMed): 27879258, 29873274, 25342631